Menaquinone biosynthesis in Antrihabitans cavernicola

Class: Quinol/quinone metabolism. Proteins placed by automatic annotation (unreviewed entries).

Sub-pathway: menaquinol from 1,4-dihydroxy-2-naphthoate
Step 1 of 2: 1,4-dihydroxy-2-naphthoate polyprenyltransferase (EC 2.5.1.74). Genes: menA (FOY51_21440, A0A5A7S722)
  an all-trans-polyprenyl diphosphate + 1,4-dihydroxy-2-naphthoate + H(+) = a 2-demethylmenaquinol + CO2 + diphosphate [RHEA:26478]
Step 2 of 2: demethylmenaquinone methyltransferase (EC 2.1.1.163). Genes: menG (FOY51_21585, A0A5A7S492)
  a 2-demethylmenaquinol + S-adenosyl-L-methionine = a menaquinol + S-adenosyl-L-homocysteine + H(+) [RHEA:42640]

Not placed at a step:
Member: o-succinylbenzoate synthase (EC 4.2.1.113). Genes: menC (FOY51_21550, A0A5A7S9P9)
  (1R,6R)-6-hydroxy-2-succinyl-cyclohexa-2,4-diene-1-carboxylate = 2-succinylbenzoate + H2O [RHEA:10196]
Member: 2-succinyl-5-enolpyruvyl-6-hydroxy-3-cyclohexene-1-carboxylic-acid synthase (EC 2.2.1.9). Genes: menD (FOY51_21565, A0A5A7S742)
  isochorismate + 2-oxoglutarate + H(+) = 5-enolpyruvoyl-6-hydroxy-2-succinyl-cyclohex-3-ene-1-carboxylate + CO2 [RHEA:25593]
Member: 1,4-dihydroxy-2-naphthoyl-CoA synthase (EC 4.1.3.36). Genes: menB (FOY51_21525, A0A5A7S511)
  2-succinylbenzoyl-CoA + H(+) = 1,4-dihydroxy-2-naphthoyl-CoA + H2O [RHEA:26562]
